Organism: Theobroma cacao

Inferred computationally, by protein orthology, from the curated rice pathway; names of forms and residue numbers follow that pathway's proteins.

Steps (the source gives no order):

Reaction 1: 4,8,13-trimethylhexadeca-heptaenedial biosynthesis from lycopene
Equation: trans-lycopene + O2 => pseudoionone + 4,8,13-trimethylhexadeca-heptaenedial
Takes place in: plastid stroma
Where:
  trans-lycopene = lycopene

Reaction 2: 4,9,13-trimethyltetradeca-2,4,6,8,10,12-hexaene-1,14-dial biosynthesis from lycopene
Equation: trans-lycopene + O2 => pseudoionone + 4,9,13-trimethyltetradeca-2,4,6,8,10,12-hexaene-1,14-dial
Takes place in: plastid stroma

Reaction 3: 4,9-dimethyldodeca-2,4,6,8,10-pentaene-1,12-dial biosynthesis from lycopene
Equation: trans-lycopene + O2 => pseudoionone + 4,9-dimethyldodeca-2,4,6,8,10-pentaene-1,12-dial
Takes place in: plastid stroma
Enzyme or catalyst: TCM_005874 [cytosol], carotenoid dioxygenase activity
Where:
  4,9-dimethyldodeca-2,4,6,8,10-pentaene-1,12-dial = 4,9-dimethyldodeca-2,4,6,8,10-pentaenedial

Participating genes (1): TCM_005874

Pathway: Lycopene catabolism
Plant Reactome R-TCA-9609352; GO: lycopene catabolic process (GO:1901176)

Parent pathway: Secondary metabolism